Phospholipid metabolism in Halarcobacter ebronensis

Class: Lipid metabolism. Proteins placed by automatic annotation (unreviewed entries).

Member: acyl phosphate:glycerol-3-phosphate acyltransferase (EC 2.3.1.275). Genes: plsY (CRV07_05990, A0A4Q1AP31)
  an acyl phosphate + sn-glycerol 3-phosphate = a 1-acyl-sn-glycero-3-phosphate + phosphate [RHEA:34075]
Member: phosphate acyltransferase (EC 2.3.1.274). Genes: plsX (CRV07_13675, A0A4Q0Y6L7)
  a fatty acyl-[ACP] + phosphate = an acyl phosphate + holo-[ACP] [RHEA:42292]
